Organism: Lactococcus lactis 1064-C11
Source: Lactococcus_lactis_1064_C11_PGDB PathoLogic 1.0 (computationally predicted pathway/genome database)

Steps:
1. H2O + thiamine => H+ + 5-(2-hydroxyethyl)-4-methylthiazole + 4-amino-2-methyl-5-pyrimidinemethanol (EC 3.5.99.2)
   enzyme: Aminopyrimidine aminohydrolase, encoded by tenA (PPHIGDPK_00053)
2. ATP + 5-(2-hydroxyethyl)-4-methylthiazole => H+ + ADP + 4-methyl-5-(2-phosphooxyethyl)thiazole (EC 2.7.1.50)
   enzyme: Hydroxyethylthiazole kinase, encoded by thiM (PPHIGDPK_01356)
3. 4-methyl-5-(2-phosphooxyethyl)thiazole + 4-amino-2-methyl-5-(diphosphooxymethyl)pyrimidine + H+ => thiamine phosphate + diphosphate (EC 2.5.1.3)
   enzyme: Thiamine-phosphate synthase, encoded by thiE (PPHIGDPK_01354)
4. thiamine phosphate + H2O => thiamine + phosphate (EC 3.1.3.100)
   no enzyme is linked to this step in the database
5. thiamine + ATP => H+ + thiamine diphosphate + AMP (EC 2.7.6.2)
   enzyme: Thiamine pyrophosphokinase, encoded by thiN (PPHIGDPK_00118)
6. ATP + 4-amino-2-methyl-5-pyrimidinemethanol => H+ + ADP + 4-amino-2-methyl-5-(phosphooxymethyl)pyrimidine (EC 2.7.1.49)
   enzyme: Hydroxymethylpyrimidine/phosphomethylpyrimidine kinase, encoded by thiD (PPHIGDPK_01355)
   follows step 1
7. 4-amino-2-methyl-5-(phosphooxymethyl)pyrimidine + ATP => 4-amino-2-methyl-5-(diphosphooxymethyl)pyrimidine + ADP (EC 2.7.4.7)
   enzyme: Hydroxymethylpyrimidine/phosphomethylpyrimidine kinase, encoded by thiD (PPHIGDPK_01355)

Genes (5): tenA, thiM, thiE, thiN, thiD

Pathway name: thiamine diphosphate salvage IV (yeast)

Identifier: PWY-7356
Synonyms: thiamin salvage IV (yeast)
Pathway class: thiamine Diphosphate Salvage
Evidence: computational
